Vitamin B2 metabolism in Paenibacillus senegalimassiliensis CCUG 69869
Subsystem of AGORA2 Paenibacillus senegalimassiliensis CCUG 69869, a genome-scale metabolic model of Paenibacillus senegalimassiliensis CCUG 69869, version 2.01. It holds 10 reactions and 14 genes.
Reactions are grouped by the subsystem they have in other AGORA2 strains.

reaction | equation | compartment | EC | gene rule | PMID
DB4PS: 3,4-Dihydroxy-2-butanone-4-phosphate synthase | D-ribulose 5-phosphate(2-) -> 3,4-dihydroxy-2-butanone 4-phosphate + Formate + proton | cytoplasm | 4.1.99.12 | BN3279_RS17365 | -
RBFSa: riboflavin synthase | 4-(1-D-Ribitylamino)-5-aminouracil + 3,4-dihydroxy-2-butanone 4-phosphate -> 6,7-Dimethyl-8-(1-D-ribityl)lumazine + 2 Water + hydrogenphosphate | cytoplasm | 2.5.1.9 | BN3279_RS17370 | -
RBFSb: riboflavin synthase | 2 6,7-Dimethyl-8-(1-D-ribityl)lumazine -> 4-(1-D-Ribitylamino)-5-aminouracil + Riboflavin | cytoplasm | 2.5.1.9 | BN3279_RS17360 | -
RBFK: Riboflavin Kinase | ATP + Riboflavin -> ADP + FMN + proton | cytoplasm | 2.7.1.26 | BN3279_RS20420 | -
FMNAT: FMN Adenylyltransferase | ATP + FMN + proton -> Flavin adenine dinucleotide oxidized + Diphosphate | cytoplasm | 2.7.7.2 | BN3279_RS20420 | -
FMNRx2: FMN reductase | FMN + proton + Nicotinamide adenine dinucleotide phosphate - reduced -> Reduced FMN + Nicotinamide adenine dinucleotide phosphate | cytoplasm | 1.5.1.29 | BN3279_RS06800 or BN3279_RS21635 | -
GTPCII: GTP cyclohydrolase II | GTP + 3 Water -> 2,5-Diamino-6-hydroxy-4-(5-phosphoribosylamino)-pyrimidine + Formate + 2 proton + Diphosphate | cytoplasm | 3.5.4.25 | BN3279_RS05330 or BN3279_RS17365 | -
DHPPDA: diaminohydroxyphosphoribosylaminopyrimidine deaminase | 2,5-Diamino-6-hydroxy-4-(5-phosphoribosylamino)-pyrimidine + Water + proton -> 5-Amino-6-(5-phosphoribosylamino)uracil + Ammonium | cytoplasm | 3.5.4.26 | BN3279_RS17355 or BN3279_RS05335 | -
APRAUR: 5-amino-6-(5-phosphoribosylamino)uracil reductase | 5-Amino-6-(5-phosphoribosylamino)uracil + proton + Nicotinamide adenine dinucleotide phosphate - reduced -> 5-Amino-6-(5-phosphoribitylamino)uracil + Nicotinamide adenine dinucleotide phosphate | cytoplasm | 1.1.1.193 | BN3279_RS17355 or BN3279_RS05335 | -
GTPDPK: GTP diphosphokinase | ATP + GTP -> AMP + Guanosine 3-diphosphate 5-triphosphate + proton | cytoplasm | 2.7.6.5 | BN3279_RS14305 or BN3279_RS22625 or BN3279_RS12685 or BN3279_RS11510 or BN3279_RS09595 | -